# Starch and sucrose metabolism - Mycolicibacterium frederiksbergense
KEGG pathway mfre00500
Organism: Mycolicibacterium frederiksbergense (Prokaryotes > Bacteria > Actinomycetota > Mycolicibacterium)
Genes are placed on KEGG's reference pathway by orthology. The organism may not use every step.
Only part of this genome's gene assignments is listed here.
Class: Metabolism > Carbohydrate metabolism

Trehalose biosynthesis, D-glucose-1P => trehalose (module M00565, partly present):
(1) D-Glucose 1-phosphate => ADP-glucose. ATP + D-Glucose 1-phosphate <=> Diphosphate + ADP-glucose (R00948, EC 2.7.7.27). Catalysed by glucose-1-phosphate adenylyltransferase: glgC (EXE63_23055).
(2) ADP-glucose => Amylose. Reaction R02421.
(3) Amylose <=> Starch (R02110, EC 2.4.1.18). Catalysed by 1,4-alpha-glucan branching enzyme: glgB (EXE63_23835).
(4) Starch => Maltodextrin. Starch + n H2O <=> (n+1) Maltodextrin (R11261, EC 3.2.1.68). Catalysed by isoamylase: glgX (EXE63_12745), glgX (EXE63_30170).
(5) Maltodextrin <=> 1-alpha-D-[(1->4)-alpha-D-Glucosyl](n-1)-alpha-D-glucopyranoside (R01824, EC 5.4.99.15). Catalysed by (1->4)-alpha-D-glucan 1-alpha-D-glucosylmutase: treY (EXE63_30175).
(6) 1-alpha-D-[(1->4)-alpha-D-Glucosyl](n-1)-alpha-D-glucopyranoside => alpha,alpha-Trehalose. 1-alpha-D-[(1->4)-alpha-D-Glucosyl](n-1)-alpha-D-glucopyranoside + H2O <=> alpha,alpha-Trehalose + Maltodextrin (R11256, EC 3.2.1.141). Catalysed by maltooligosyltrehalose trehalohydrolase: treZ (EXE63_30180).

Further reactions:
- Starch => D-Glucose 1-phosphate. Starch + Orthophosphate <=> Amylose + D-Glucose 1-phosphate (R02111, EC 2.4.1.1). Catalysed by glycogen phosphorylase: EXE63_23845; 4-alpha-glucanotransferase: malQ (EXE63_28110).
- alpha,alpha'-Trehalose 6-phosphate => alpha,alpha-Trehalose. alpha,alpha'-Trehalose 6-phosphate + H2O <=> alpha,alpha-Trehalose + Orthophosphate (R02778, EC 3.1.3.12). Catalysed by trehalose 6-phosphate phosphatase: otsB (EXE63_18655).
- alpha,alpha-Trehalose => alpha,alpha'-Trehalose 6-phosphate. alpha,alpha-Trehalose + Protein N(pi)-phospho-L-histidine <=> alpha,alpha'-Trehalose 6-phosphate + Protein histidine (R02780, EC 2.7.1.201). Catalysed by sugar PTS system EIIA component: EXE63_05170.
- D-Glucose 1-phosphate + ADP-glucose => alpha-Maltose 1-phosphate. ADP-glucose + D-Glucose 1-phosphate <=> ADP + alpha-Maltose 1-phosphate (R11530, EC 2.4.1.342). Catalysed by alpha-maltose-1-phosphate synthase: glgA (EXE63_23050).
- Cellobiose => D-Glucose. Cellobiose + H2O <=> 2 D-Glucose (R00306, EC 3.2.1.21). Catalysed by beta-glucosidase: EXE63_03430.
- Cellodextrin => Cellobiose + D-Glucose. Cellodextrin + (n-2) H2O <=> (n-2) D-Glucose + Cellobiose (R02887, EC 3.2.1.21). Catalysed by beta-glucosidase: EXE63_03430.
- Maltose => D-Glucose. Maltose + H2O <=> 2 D-Glucose (R00028, EC 3.2.1.20). Catalysed by alpha-glucosidase: EXE63_24930.
- Maltose => Maltose 6'-phosphate. Protein N(pi)-phospho-L-histidine + Maltose <=> Protein histidine + Maltose 6'-phosphate (R04111, EC 2.7.1.208). Catalysed by sugar PTS system EIIA component: EXE63_05170.
- Maltose => D-Glucose + Amylose. Amylose + n D-Glucose <=> n Maltose (R05196, EC 2.4.1.25). Catalysed by 4-alpha-glucanotransferase: malQ.
- Sucrose => D-Glucose + D-Fructose. Sucrose + H2O <=> D-Fructose + D-Glucose (R00801, EC 3.2.1.20). Catalysed by alpha-glucosidase: EXE63_24930.
- beta-D-Glucoside => D-Glucose. beta-D-Glucoside + H2O <=> D-Glucose + ROH (R03527, EC 3.2.1.21). Catalysed by beta-glucosidase: EXE63_03430.

Modules complete in this genome:
- Glycogen biosynthesis, glucose-1P => glycogen/starch (M00854)
